# Prion disease - Physeter macrocephalus (sperm whale)
KEGG pathway pcad05020
Organism: Physeter macrocephalus (sperm whale) (Eukaryotes > Animals > Mammals > Artiodactyla)
Derived from the reference map by orthology, which does not show that the pathway is active here.
Class: Human Diseases > Neurodegenerative disease

[Interactions and regulation (reference wiring, genes placed by orthology)]
* PRNP changes state to PRNP.
* PRNP binds NCAM2/NCAM1 and LAMC1.
* PRNP activates STIP1 and FYN.
* PRNP indirectly activates SOD1.
* STIP1 activates 3',5'-Cyclic AMP.
* 3',5'-Cyclic AMP activates PRKACB/PRKACA.
* PRNP binds HSPA5.
* Calcium cation activates PPP3CC group (PPP3CC, PPP3CB, PPP3CA, PPP3R2, PPP3R1).
* PPP3CC group activates BAD by dephosphorylation.
* PRNP inhibits HSPA5.
* PRNP indirectly activates RYR2/RYR3/102976725 [RYR1] and ITPR2/ITPR3.
* HSPA5 inhibits EIF2AK3.
* EIF2AK3 activates EIF2S1.
* EIF2S1 activates ATF4.
* ATF4 induces expression of DDIT3/102980242 [DDIT3].
* PRNP inhibits CACNA1B group (CACNA1B, CACNA1C, CACNA1D, CACNA1F, CACNA1S).
* PRNP inhibits the complex of PSMA6 group (PSMA6, PSMA2, PSMA4, PSMA8, PSMA7, PSMA5, PSMA1, PSMA3, PSMB6, PSMB7, PSMB3, PSMB2, PSMB5, PSMB1, PSMB4, 102991148 [PSMA6], 102990397 [PSMB2]) + PSMC2 group (PSMC2, PSMC1, PSMC4, PSMC6, PSMC3, PSMC5, PSMD2, PSMD1, PSMD3, PSMD9, PSMD12, PSMD11, PSMD6, PSMD7, PSMD13, PSMD4, PSMD14, PSMD8, ADRM1, SEM1, 114485514 [PSMD2], 102975107 [PSMD9]).
* APAF1 activates CASP9.
* CASP9 activates CASP3.
* CYCS group (CYCS, 102977457 [CYC], 102978194 [CYC], 102978471 [CYC], 102980282 [CYC], 102986675 [CYC], 112063874 [CYC]) activates CASP9.
* PRNP changes state to PRNP.
* PRNP changes state to PRNP.
* PRNP indirectly activates NOTCH1.
* PRNP activates CAV1 group (CAV1, CAV2, CAV3, 112064949 [CAV3]).
* CAV1 group activates FYN.
* FYN activates PIK3CB group (PIK3CB, PIK3CD, PIK3CA, PIK3R3, PIK3R1, PIK3R2).
* PIK3CB group activates PRKCD.
* PRKCD activates the complex of CYBB + CYBA + NCF1 + NCF2 + RAC1/RAC2/102979195 [RAC1] + NCF4.
* The complex of CYBB + CYBA + NCF1 + NCF2 + RAC1/RAC2/102979195 [RAC1] + NCF4 activates MAPK1/MAPK3.
* The complex of CYBB + CYBA + NCF1 + NCF2 + RAC1/RAC2/102979195 [RAC1] + NCF4 activates Hydrogen peroxide/Superoxide.
* MAPK1/MAPK3 activates CREB1 group (CREB1, ATF2, ATF4, CREB3L2, CREB3L4, CREB3L1, CREB3L3, CREB3, CREB5, ATF6B, 102986837 [ATF2]).
* CREB1 group induces expression of EGR1.
* EGR1 induces expression of CCL5.
* PRNP activates GSK3B and CSNK2A1 group (CSNK2A1, CSNK2A2, CSNK2B, 102975161 [CSNK2A]).
* CSNK2A1 group inhibits KIF5B group (KIF5B, KIF5A, KIF5C, KLC3, KLC1, KLC2, KLC4) by phosphorylation.
* GSK3B inhibits KIF5B group by phosphorylation.

[Genes]
* SDHA (102987120): succinate dehydrogenase [ubiquinone] flavoprotein subunit, mitochondrial isoform X1 [K00234; EC 1.3.5.1]
* SDHB (102987604): succinate dehydrogenase [ubiquinone] iron-sulfur subunit, mitochondrial [K00235; EC 1.3.5.1]
* SDHC (102988081): succinate dehydrogenase cytochrome b560 subunit, mitochondrial [K00236]
* SDHD (102974199): succinate dehydrogenase [ubiquinone] cytochrome b small subunit, mitochondrial isoform X1 [K00237]
* 102986405: succinate dehydrogenase (ubiquinone) membrane anchor subunit [K00237]
* UQCRFS1 (102990513): cytochrome b-c1 complex subunit Rieske, mitochondrial [K00411; EC 7.1.1.8]
* CYTB (809414): cytochrome b [K00412]
* CYC1 (102987911): ubiquinol-cytochrome c reductase cytochrome c1 subunit [K00413]
* UQCRC1 (102978880): cytochrome b-c1 complex subunit 1, mitochondrial isoform X1 [K00414]
* 102985816: LOW QUALITY PROTEIN: cytochrome b-c1 complex subunit 2, mitochondrial-like [K00415]
* UQCRC2 (102995688): cytochrome b-c1 complex subunit 2, mitochondrial [K00415]
* UQCRH (102977269): ubiquinol-cytochrome c reductase subunit 6 [K00416]
* 102977972: ubiquinol-cytochrome c reductase subunit 7 [K00417]
* UQCRB (102979050): ubiquinol-cytochrome c reductase subunit 7 [K00417]
* 102980309: ubiquinol-cytochrome c reductase subunit 7 [K00417]
* UQCRQ (102987198): ubiquinol-cytochrome c reductase subunit 8 [K00418]
* 102990963: ubiquinol-cytochrome c reductase subunit 8 [K00418]
* UQCR10 (102975060): ubiquinol-cytochrome c reductase subunit 9 [K00419]
* 102987138: ubiquinol-cytochrome c reductase subunit 10 [K00420]
* UQCR11 (102992839): ubiquinol-cytochrome c reductase subunit 10 [K00420]
* 102993375: ubiquinol-cytochrome c reductase subunit 10 [K00420]
* PIK3CB (102977108): phosphatidylinositol 4,5-bisphosphate 3-kinase catalytic subunit beta isoform [K00922; EC 2.7.1.153]
* PIK3CD (102978952): phosphatidylinositol 4,5-bisphosphate 3-kinase catalytic subunit delta isoform [K00922; EC 2.7.1.153]
* PIK3CA (102986098): phosphatidylinositol 4,5-bisphosphate 3-kinase catalytic subunit alpha isoform [K00922; EC 2.7.1.153]
* APAF1 (102994125): apoptotic protease-activating factor 1 isoform X1 [K02084]
* ATP8 (809408): ATP synthase F0 subunit 8 [K02125]
* ATP6 (809407): ATP synthase F0 subunit 6 [K02126]
* 102984767: F-type H+-transporting ATPase subunit b [K02127]
* ATP5PB (102986595): ATP synthase F(0) complex subunit B1, mitochondrial [K02127]
* 102980725: F-type H+-transporting ATPase subunit c [K02128]
* ATP5MC1 (102981753): ATP synthase F(0) complex subunit C1, mitochondrial [K02128]
* 102984789: F-type H+-transporting ATPase subunit c [K02128]
* 102986853: F-type H+-transporting ATPase subunit c [K02128]
* ATP5MC3 (102988154): ATP synthase F(0) complex subunit C3, mitochondrial [K02128]
* ATP5MC2 (102990622): ATP synthase F(0) complex subunit C2, mitochondrial isoform X2 [K02128]
* ATP5PF (102975681): ATP synthase-coupling factor 6, mitochondrial [K02131]
* ATP5F1A (102992400): ATP synthase subunit alpha, mitochondrial [K02132]
* 102982387: LOW QUALITY PROTEIN: ATP synthase subunit beta, mitochondrial-like [K02133; EC 7.1.2.2]
* ATP5F1B (102987024): ATP synthase subunit beta, mitochondrial [K02133; EC 7.1.2.2]
* ATP5F1D (102975464): ATP synthase subunit delta, mitochondrial [K02134]
* ATP5F1C (102976848): ATP synthase subunit gamma, mitochondrial isoform X1 [K02136]
* ATP5PO (102980990): ATP synthase subunit O, mitochondrial [K02137]
* ATP5PD (102978136): ATP synthase subunit d, mitochondrial [K02138]
* 102985054: F-type H+-transporting ATPase subunit d [K02138]
* BAD (102974655): bcl2-associated agonist of cell death [K02158]
* CASP3 (102977692): caspase-3 [K02187; EC 3.4.22.56]
* COX1 (809412): cytochrome c oxidase subunit I [K02256; EC 7.1.1.9]
* COX2 (809416): cytochrome c oxidase subunit II [K02261]
* COX3 (809417): cytochrome c oxidase subunit III [K02262]
* COX4I1 (102974489): cytochrome c oxidase subunit 4 [K02263]
* COX4I2 (102980141): cytochrome c oxidase subunit 4 [K02263]
* COX5A (102987053): cytochrome c oxidase subunit 5a [K02264]
* 102980589: cytochrome c oxidase subunit 5b [K02265]
* 102985671: cytochrome c oxidase subunit 5b [K02265]
* COX5B (102995827): cytochrome c oxidase subunit 5b [K02265]
* COX6A2 (102981962): cytochrome c oxidase subunit 6a [K02266]
* COX6A1 (102996653): cytochrome c oxidase subunit 6a [K02266]
* COX6B2 (102982476): cytochrome c oxidase subunit 6b [K02267]
* COX6B1 (102985766): cytochrome c oxidase subunit 6b [K02267]
* COX7A2 (102979558): cytochrome c oxidase subunit 7a [K02270]
* COX7A2L (102982513): cytochrome c oxidase subunit 7a [K02270]
* 102988355: cytochrome c oxidase subunit 7a [K02270]
* COX7A1 (102996142): cytochrome c oxidase subunit 7a [K02270]
* 114486535: cytochrome c oxidase subunit 7a [K02270]
* COX7B (102977966): cytochrome c oxidase subunit 7b [K02271]
* COX7B2 (102986020): cytochrome c oxidase subunit 7b [K02271]
* COX7C (102986579): cytochrome c oxidase subunit 7c [K02272]
* 112064834: cytochrome c oxidase subunit 7c [K02272]
* COX8A (112067434): cytochrome c oxidase subunit 8 [K02273]
* NOTCH1 (102982122): neurogenic locus notch homolog protein 1 [K02599]
* PIK3R3 (102975555): phosphatidylinositol 3-kinase regulatory subunit gamma [K02649]
* PIK3R1 (102991192): phosphatidylinositol 3-kinase regulatory subunit alpha isoform X2 [K02649]
* PIK3R2 (102991779): phosphatidylinositol 3-kinase regulatory subunit beta [K02649]
* PSMA1 (102990590): proteasome subunit alpha type-1 [K02725; EC 3.4.25.1]
* PSMA2 (102974386): proteasome subunit alpha type-2 [K02726; EC 3.4.25.1]
* PSMA3 (102976293): proteasome subunit alpha type-3 isoform X1 [K02727; EC 3.4.25.1]
* PSMA4 (102996710): proteasome subunit alpha type-4 [K02728; EC 3.4.25.1]
* PSMA5 (102994783): proteasome subunit alpha type-5 isoform X1 [K02729; EC 3.4.25.1]
* 102991148: LOW QUALITY PROTEIN: proteasome subunit alpha type-6-like [K02730; EC 3.4.25.1]
* PSMA6 (102996968): proteasome subunit alpha type-6 [K02730; EC 3.4.25.1]
* PSMA8 (102995020): proteasome subunit alpha-type 8 [K02731; EC 3.4.25.1]
* PSMA7 (102996977): proteasome subunit alpha type-7 [K02731; EC 3.4.25.1]
* PSMB1 (102977137): proteasome subunit beta type-1 [K02732; EC 3.4.25.1]
* PSMB2 (102973883): proteasome subunit beta type-2 [K02734; EC 3.4.25.1]
* 102990397: LOW QUALITY PROTEIN: proteasome subunit beta type-2-like [K02734; EC 3.4.25.1]
* PSMB3 (102989606): proteasome subunit beta type-3 [K02735; EC 3.4.25.1]
* PSMB4 (102992487): proteasome subunit beta type-4 [K02736; EC 3.4.25.1]
* PSMB5 (102982265): proteasome subunit beta type-5 [K02737; EC 3.4.25.1]
* PSMB6 (102978665): proteasome subunit beta type-6 [K02738; EC 3.4.25.1]
* PSMB7 (102989851): proteasome subunit beta type-7 [K02739; EC 3.4.25.1]
* PSMD2 (102994557): 26S proteasome non-ATPase regulatory subunit 2 [K03028]
* 114485514: 26S proteasome non-ATPase regulatory subunit 2-like [K03028]
* PSMD4 (102987409): 26S proteasome non-ATPase regulatory subunit 4 isoform X1 [K03029]
* PSMD14 (102976705): 26S proteasome non-ATPase regulatory subunit 14 isoform X1 [K03030]
* PSMD8 (102996856): 26S proteasome non-ATPase regulatory subunit 8 isoform X1 [K03031]
* PSMD1 (102983623): 26S proteasome non-ATPase regulatory subunit 1 [K03032]
* PSMD3 (102987990): 26S proteasome non-ATPase regulatory subunit 3 [K03033]
* PSMD12 (102984224): 26S proteasome non-ATPase regulatory subunit 12 isoform X1 [K03035]
* PSMD11 (102979667): 26S proteasome non-ATPase regulatory subunit 11 [K03036]
* PSMD6 (102980218): 26S proteasome non-ATPase regulatory subunit 6 isoform X2 [K03037]
* PSMD7 (102981862): 26S proteasome non-ATPase regulatory subunit 7 [K03038]
* PSMD13 (102993163): 26S proteasome non-ATPase regulatory subunit 13 [K03039]
* PSMC2 (102984679): 26S proteasome regulatory subunit 7 [K03061]
* PSMC1 (102975603): 26S proteasome regulatory subunit 4 [K03062]
* PSMC4 (102988340): 26S proteasome regulatory subunit 6B [K03063]
* PSMC6 (102987341): 26S proteasome regulatory subunit 10B [K03064]
* PSMC3 (102995657): 26S proteasome regulatory subunit 6A [K03065]
* PSMC5 (102983885): 26S proteasome regulatory subunit 8 [K03066]
* GSK3B (102978702): glycogen synthase kinase-3 beta isoform X1 [K03083; EC 2.7.11.26]
* 102975161: LOW QUALITY PROTEIN: casein kinase II subunit alpha-like [K03097; EC 2.7.11.1]
* CSNK2A1 (102976104): casein kinase II subunit alpha [K03097; EC 2.7.11.1]
* CSNK2A2 (102992646): casein kinase II subunit alpha' [K03097; EC 2.7.11.1]
* CSNK2B (102976606): casein kinase II subunit beta [K03115]
* TNF (102983069): tumor necrosis factor [K03156]
* EIF2S1 (102975968): eukaryotic translation initiation factor 2 subunit 1 [K03237]
* 102973375: LOW QUALITY PROTEIN: heat shock cognate 71 kDa protein-like [K03283]
* 102974358: LOW QUALITY PROTEIN: heat shock cognate 71 kDa protein-like [K03283]
* HSPA8 (102982689): LOW QUALITY PROTEIN: heat shock cognate 71 kDa protein [K03283]
* 102983803: LOW QUALITY PROTEIN: heat shock cognate 71 kDa protein-like [K03283]
* 102986227: LOW QUALITY PROTEIN: heat shock cognate 71 kDa protein-like [K03283]
* 102989030: LOW QUALITY PROTEIN: heat shock cognate 71 kDa protein-like [K03283]
* HSPA6 (102990601): LOW QUALITY PROTEIN: heat shock 70 kDa protein 6 [K03283]
* 102994908: heat shock 70 kDa protein 1B [K03283]
* HSPA1B (102995190): heat shock 70 kDa protein 1B [K03283]
* 102995465: heat shock 70 kDa protein 1-like [K03283]
* ND1 (809418): NADH dehydrogenase subunit 1 [K03878; EC 7.1.1.2]
* ND2 (809419): NADH dehydrogenase subunit 2 [K03879; EC 7.1.1.2]
* ND3 (809409): NADH dehydrogenase subunit 3 [K03880; EC 7.1.1.2]
* ND4 (809410): NADH dehydrogenase subunit 4 [K03881; EC 7.1.1.2]
* ND4L (809413): NADH dehydrogenase subunit 4L [K03882; EC 7.1.1.2]
* ND5 (809415): NADH dehydrogenase subunit 5 [K03883; EC 7.1.1.2]
* ND6 (809411): NADH dehydrogenase subunit 6 [K03884; EC 7.1.1.2]
* NDUFS1 (102985726): NADH-ubiquinone oxidoreductase 75 kDa subunit, mitochondrial [K03934; EC 7.1.1.2]
* NDUFS2 (102990190): NADH dehydrogenase [ubiquinone] iron-sulfur protein 2, mitochondrial [K03935; EC 7.1.1.2]
* NDUFS3 (102973655): NADH dehydrogenase [ubiquinone] iron-sulfur protein 3, mitochondrial [K03936; EC 7.1.1.2]
* NDUFS4 (102974535): NADH dehydrogenase [ubiquinone] iron-sulfur protein 4, mitochondrial isoform X3 [K03937]
* NDUFS5 (102974022): NADH dehydrogenase [ubiquinone] iron-sulfur protein 5 [K03938]
* NDUFS6 (102982301): NADH dehydrogenase [ubiquinone] iron-sulfur protein 6, mitochondrial [K03939]
* NDUFS7 (102974600): NADH dehydrogenase [ubiquinone] iron-sulfur protein 7, mitochondrial [K03940; EC 7.1.1.2]
* NDUFS8 (102995627): NADH dehydrogenase [ubiquinone] iron-sulfur protein 8, mitochondrial isoform X1 [K03941; EC 7.1.1.2]
* 102973178: NADH dehydrogenase [ubiquinone] flavoprotein 1, mitochondrial [K03942; EC 7.1.1.2]
* NDUFV1 (112067461): NADH dehydrogenase [ubiquinone] flavoprotein 1, mitochondrial [K03942; EC 7.1.1.2]
* 114483880: NADH dehydrogenase [ubiquinone] flavoprotein 1, mitochondrial-like [K03942; EC 7.1.1.2]
* NDUFV2 (102992498): NADH dehydrogenase [ubiquinone] flavoprotein 2, mitochondrial [K03943; EC 7.1.1.2]
* 102977740: NADH dehydrogenase (ubiquinone) flavoprotein 3 [K03944]
* NDUFV3 (102980571): NADH dehydrogenase [ubiquinone] flavoprotein 3, mitochondrial isoform X1 [K03944]
* NDUFA2 (102991568): NADH dehydrogenase [ubiquinone] 1 alpha subcomplex subunit 2 [K03946]
* NDUFA3 (102982622): NADH dehydrogenase [ubiquinone] 1 alpha subcomplex subunit 3 [K03947]
* COXFA4L2 (102976386): NADH dehydrogenase [ubiquinone] 1 alpha subcomplex subunit 4-like 2 [K03948]
* COXFA4 (102990827): cytochrome c oxidase subunit NDUFA4 [K03948]
* 112062454: NADH dehydrogenase (ubiquinone) 1 alpha subcomplex subunit 4 [K03948]
* 112062463: NADH dehydrogenase (ubiquinone) 1 alpha subcomplex subunit 4 [K03948]
* 112064644: NADH dehydrogenase (ubiquinone) 1 alpha subcomplex subunit 4 [K03948]
* 112066780: NADH dehydrogenase (ubiquinone) 1 alpha subcomplex subunit 4 [K03948]
* NDUFA5 (102979925): NADH dehydrogenase [ubiquinone] 1 alpha subcomplex subunit 5 [K03949]
* 102981654: NADH dehydrogenase (ubiquinone) 1 alpha subcomplex subunit 5 [K03949]
* NDUFA6 (102996128): NADH dehydrogenase [ubiquinone] 1 alpha subcomplex subunit 6 [K03950]
* NDUFA7 (102992299): NADH dehydrogenase [ubiquinone] 1 alpha subcomplex subunit 7 [K03951]
* NDUFA8 (102974829): NADH dehydrogenase [ubiquinone] 1 alpha subcomplex subunit 8 [K03952]
* 102990603: NADH dehydrogenase (ubiquinone) 1 alpha subcomplex subunit 9 [K03953]
* 112066518: NADH dehydrogenase (ubiquinone) 1 alpha subcomplex subunit 9 [K03953]
* NDUFA10 (102988418): NADH dehydrogenase [ubiquinone] 1 alpha subcomplex subunit 10, mitochondrial isoform X5 [K03954]
* NDUFAB1 (102976499): acyl carrier protein, mitochondrial [K03955]
* 102980395: NADH dehydrogenase (ubiquinone) 1 alpha/beta subcomplex 1, acyl-carrier protein [K03955]
* NDUFA11 (102982604): NADH dehydrogenase [ubiquinone] 1 alpha subcomplex subunit 11 isoform X1 [K03956]
* 102983006: NADH dehydrogenase (ubiquinone) 1 beta subcomplex subunit 2 [K03958]
* 102987193: NADH dehydrogenase (ubiquinone) 1 beta subcomplex subunit 2 [K03958]
* 112066265: NADH dehydrogenase (ubiquinone) 1 beta subcomplex subunit 2 [K03958]
* NDUFB3 (102983330): NADH dehydrogenase [ubiquinone] 1 beta subcomplex subunit 3 [K03959]
* NDUFB4 (102980336): NADH dehydrogenase [ubiquinone] 1 beta subcomplex subunit 4 [K03960]
* 102988963: NADH dehydrogenase (ubiquinone) 1 beta subcomplex subunit 4 [K03960]
* NDUFB5 (102991268): NADH dehydrogenase [ubiquinone] 1 beta subcomplex subunit 5, mitochondrial isoform X1 [K03961]
* NDUFB6 (102976162): NADH dehydrogenase [ubiquinone] 1 beta subcomplex subunit 6 isoform X1 [K03962]
* NDUFB7 (102976522): NADH dehydrogenase [ubiquinone] 1 beta subcomplex subunit 7 [K03963]
* NDUFB8 (102993725): NADH dehydrogenase [ubiquinone] 1 beta subcomplex subunit 8, mitochondrial [K03964]
* NDUFB9 (102990633): NADH dehydrogenase [ubiquinone] 1 beta subcomplex subunit 9 [K03965]
* NDUFB10 (102981803): NADH dehydrogenase [ubiquinone] 1 beta subcomplex subunit 10 [K03966]
* 102987521: NADH dehydrogenase (ubiquinone) 1 subunit C1 [K03967]
* NDUFC1 (102988957): NADH dehydrogenase [ubiquinone] 1 subunit C1, mitochondrial [K03967]
* NDUFC2 (102981009): NADH dehydrogenase [ubiquinone] 1 subunit C2 [K03968]
* C1QA (102973376): complement C1q subcomponent subunit A [K03986]
* C1QB (102978873): complement C1q subcomponent subunit B [K03987]
* C1QC (102973652): complement C1q subcomponent subunit C [K03988]
* C5 (102979563): complement C5 [K03994]
* C6 (102992965): complement component 6 [K03995]
* C7 (102994066): complement component 7 [K03996]
* C8A (102976389): complement component 8 subunit alpha [K03997]
* C8B (102976102): complement component 8 subunit beta [K03998]
* C8G (114485457): complement component 8 subunit gamma [K03999]
* C9 (102988504): complement component 9 [K04000]
* PRKACB (102981091): cAMP-dependent protein kinase catalytic subunit beta isoform X1 [K04345; EC 2.7.11.11]
* PRKACA (102995361): cAMP-dependent protein kinase catalytic subunit alpha isoform X1 [K04345; EC 2.7.11.11]
* PPP3CC (102973173): serine/threonine-protein phosphatase 2B catalytic subunit gamma isoform isoform X2 [K04348; EC 3.1.3.16]
* PPP3CB (102990815): serine/threonine-protein phosphatase 2B catalytic subunit beta isoform isoform X8 [K04348; EC 3.1.3.16]
* PPP3CA (102994784): protein phosphatase 3 catalytic subunit alpha isoform X1 [K04348; EC 3.1.3.16]
* MAPK1 (102984305): mitogen-activated protein kinase 1 [K04371; EC 2.7.11.24]
* MAPK3 (102989074): mitogen-activated protein kinase 3 [K04371; EC 2.7.11.24]
* ATF4 (102984157): cyclic AMP-dependent transcription factor ATF-4 [K04374]
* IL1A (102993910): interleukin-1 alpha [K04383]
* 102979195: rho-related BTB domain-containing protein 2 [K04392]
* RAC1 (102990276): ras-related C3 botulinum toxin substrate 1 isoform X2 [K04392]
* CASP9 (102989458): caspase-9 isoform X1 [K04399; EC 3.4.22.62]
* MAPK9 (102977417): mitogen-activated protein kinase 9 isoform X1 [K04440; EC 2.7.11.24]
* MAPK10 (102984741): mitogen-activated protein kinase 10 [K04440; EC 2.7.11.24]
* MAPK8 (102996353): mitogen-activated protein kinase 8 isoform X3 [K04440; EC 2.7.11.24]
* MAPK12 (102977531): mitogen-activated protein kinase 12 isoform X3 [K04441; EC 2.7.11.24]
* MAPK11 (102977994): mitogen-activated protein kinase 11 isoform X1 [K04441; EC 2.7.11.24]
* MAPK14 (102989111): mitogen-activated protein kinase 14 isoform X1 [K04441; EC 2.7.11.24]
* MAPK13 (102990302): mitogen-activated protein kinase 13 isoform X3 [K04441; EC 2.7.11.24]
* ATF2 (102974369): LOW QUALITY PROTEIN: cyclic AMP-dependent transcription factor ATF-2 [K04450]
* 102986837: LOW QUALITY PROTEIN: cyclic AMP-dependent transcription factor ATF-2-like [K04450]
* DDIT3 (102979652): DNA damage-inducible transcript 3 protein [K04452]
* 102980242: DNA damage-inducible transcript 3 protein-like [K04452]
* IL1B (102994188): interleukin-1 beta [K04519]
* SOD1 (102973578): superoxide dismutase [Cu-Zn] [K04565; EC 1.15.1.1]
* CACNA1B (102983972): voltage-dependent N-type calcium channel subunit alpha-1B [K04849]
* CACNA1C (102989784): voltage-dependent L-type calcium channel subunit alpha-1C isoform X1 [K04850]
* CACNA1D (102976068): voltage-dependent L-type calcium channel subunit alpha-1D isoform X1 [K04851]
* CACNA1F (102992313): voltage-dependent L-type calcium channel subunit alpha-1F isoform X1 [K04853]
* CACNA1S (102987099): voltage-dependent L-type calcium channel subunit alpha-1S isoform X10 [K04857]
* ITPR2 (102984842): inositol 1,4,5-trisphosphate receptor type 2 isoform X1 [K04959]
* ITPR3 (102992034): inositol 1,4,5-trisphosphate receptor type 3 isoform X1 [K04960]
* 102976725: ryanodine receptor 1 isoform X1 [K04961]
* RYR2 (102974889): ryanodine receptor 2 [K04962]
* RYR3 (102995725): ryanodine receptor 3 isoform X6 [K04963]
* GRIN1 (102987558): glutamate receptor ionotropic, NMDA 1 isoform X1 [K05208]
* GRIN2B (102992015): glutamate receptor ionotropic, NMDA 2B [K05210]
* GRIN2C (102978983): glutamate receptor ionotropic, NMDA 2C isoform X1 [K05211]
* GRIN2D (102995656): glutamate receptor ionotropic, NMDA 2D [K05212]
* GRIN3A (102977845): glutamate receptor ionotropic, NMDA 3A [K05213]
* GRIN3B (102977174): LOW QUALITY PROTEIN: glutamate receptor ionotropic, NMDA 3B [K05214]
* IL6 (102980126): interleukin-6 [K05405]
* PRNP (102990340): prion protein [K05634]
* LAMC1 (102982705): laminin subunit gamma-1 [K05635]
* FYN (102974010): tyrosine-protein kinase Fyn isoform X1 [K05703; EC 2.7.10.2]
* 102974857: voltage-dependent anion channel protein 1 [K05862]
* VDAC1 (102991951): voltage-dependent anion-selective channel protein 1 isoform X2 [K05862]
* 102992414: voltage-dependent anion channel protein 1 [K05862]
* SLC25A5 (102975203): ADP/ATP translocase 2 [K05863]
* SLC25A31 (102978018): ADP/ATP translocase 4 [K05863]
* SLC25A6 (102985148): ADP/ATP translocase 3 [K05863]
* SLC25A4 (102990817): ADP/ATP translocase 1 [K05863]
* 102996437: LOW QUALITY PROTEIN: uncharacterized protein LOC102996437 [K05863]
* CREB1 (102989082): cyclic AMP-responsive element-binding protein 1 isoform X1 [K05870]
* PRKCD (102984279): protein kinase C delta type isoform X1 [K06068; EC 2.7.11.13]
* PPP3R2 (112065477): LOW QUALITY PROTEIN: calcineurin subunit B type 2 [K06268]
* PPP3R1 (112067521): calcineurin subunit B type 1 [K06268]
* CAV1 (102978243): caveolin-1 isoform X1 [K06278]
* NCAM2 (102980658): LOW QUALITY PROTEIN: neural cell adhesion molecule 2 [K06491]
* NCAM1 (102985715): neural cell adhesion molecule 1 isoform X1 [K06491]
* ADRM1 (102994946): proteasomal ubiquitin receptor ADRM1 [K06691]
* PSMD9 (102973365): 26S proteasome non-ATPase regulatory subunit 9 isoform X1 [K06693]
* 102975107: 26S proteasome non-ATPase regulatory subunit 9 [K06693]
* TUBAL3 (102979938): tubulin alpha chain-like 3 [K07374]
* 102980636: tubulin alpha-1C chain [K07374]
* 102982837: tubulin alpha-4A chain [K07374]
* TUBA8 (102987728): tubulin alpha-8 chain isoform X1 [K07374]
* 102990900: tubulin alpha-1B chain [K07374]
* 102990956: tubulin alpha-1D chain-like [K07374]
* 102992310: tubulin alpha-3 chain [K07374]
* 112064711: tubulin alpha-1B chain [K07374]
* 112067146: tubulin alpha-1B chain-like [K07374]
* TUBB3 (102975630): tubulin beta-3 chain isoform X1 [K07375]
* TUBB (102979859): tubulin beta chain [K07375]
* TUBB4B (102981831): tubulin beta-4B chain isoform X1 [K07375]
* 102984856: tubulin beta-2B chain-like [K07375]
* TUBB2A (102985147): tubulin beta-2A chain isoform X2 [K07375]
* TUBB1 (102986688): tubulin beta-1 chain isoform X1 [K07375]
* TUBB4A (102987503): tubulin beta-4A chain isoform X1 [K07375]
* TUBB6 (102996007): tubulin beta-6 chain [K07375]
* RAC2 (102990552): ras-related C3 botulinum toxin substrate 2 isoform X1 [K07860]
* CYBA (102973615): cytochrome b-245 light chain [K08009]
* NCF2 (102987030): neutrophil cytosol factor 2 isoform X1 [K08010]
* NCF1 (102982542): neutrophil cytosol factor 1 isoform X2 [K08011]
* NCF4 (102993692): neutrophil cytosol factor 4 [K08012]
* 102977457: cytochrome c [K08738]
* 102978194: cytochrome c [K08738]
* 102978471: cytochrome c [K08738]
* 102980282: cytochrome c [K08738]
* 102986675: cytochrome c [K08738]
* 112063874: cytochrome c [K08738]
* CYCS (112066660): cytochrome c [K08738]
* EIF2AK3 (102981822): eukaryotic translation initiation factor 2-alpha kinase 3 isoform X1 [K08860; EC 2.7.11.1]
* CREB5 (102985635): cyclic AMP-responsive element-binding protein 5 isoform X3 [K09047]
* CREB3L2 (102975387): cyclic AMP-responsive element-binding protein 3-like protein 2 isoform X1 [K09048]
* CREB3L4 (102986078): cyclic AMP-responsive element-binding protein 3-like protein 4 isoform X3 [K09048]
* CREB3L1 (102987194): cyclic AMP-responsive element-binding protein 3-like protein 1 [K09048]
* CREB3L3 (102994621): cyclic AMP-responsive element-binding protein 3-like protein 3 isoform X2 [K09048]
* CREB3 (129391322): cyclic AMP-responsive element-binding protein 3 [K09048]
* ATF6B (102978131): LOW QUALITY PROTEIN: cyclic AMP-dependent transcription factor ATF-6 beta [K09049]
* EGR1 (102977273): early growth response protein 1 [K09203]
* HSPA5 (102983768): endoplasmic reticulum chaperone BiP [K09490; EC 5.6.1.10]
* STIP1 (102996152): stress-induced-phosphoprotein 1 [K09553]
* 102979394: peptidyl-prolyl cis-trans isomerase F, mitochondrial [K09565; EC 5.2.1.8]
* KIF5B (102976660): kinesin-1 heavy chain isoform X1 [K10396; EC 5.6.1.3]
* KIF5A (102981918): kinesin heavy chain [K10396; EC 5.6.1.3]
* KIF5C (102993084): kinesin heavy chain [K10396; EC 5.6.1.3]
* KLC3 (102979365): LOW QUALITY PROTEIN: kinesin light chain 3 [K10407]
* KLC1 (102982780): LOW QUALITY PROTEIN: kinesin light chain 1 [K10407]
* KLC2 (102983908): kinesin light chain 2 isoform X1 [K10407]
* KLC4 (102996447): kinesin light chain 4 isoform X2 [K10407]
* SEM1 (102980508): 26S proteasome complex subunit SEM1 isoform X2 [K10881]
* NDUFB11 (102994019): NADH dehydrogenase [ubiquinone] 1 beta subcomplex subunit 11, mitochondrial [K11351]
* NDUFA12 (102986775): NADH dehydrogenase [ubiquinone] 1 alpha subcomplex subunit 12 [K11352]
* NDUFA13 (102984887): NADH dehydrogenase [ubiquinone] 1 alpha subcomplex subunit 13 [K11353]
* CCL5 (102975625): C-C motif chemokine 5 [K12499]
* CAV2 (102977968): caveolin-2 [K12958]
* CAV3 (102991626): caveolin-3 [K12959]
* 112064949: caveolin-3-like [K12959]
* VDAC2 (102995871): voltage-dependent anion-selective channel protein 2 [K15040]
* VDAC3 (102975937): voltage-dependent anion-selective channel protein 3 [K15041]
* 112066461: voltage-dependent anion channel protein 3 [K15041]
* MCU (102979639): calcium uniporter protein, mitochondrial [K20858]
* CYBB (102993493): cytochrome b-245 heavy chain [K21421; EC 1.-.-.-]
